Pathway: Selenocompound metabolism - Aequorivita marisscotiae
KEGG pathway aequ00450
Organism: Aequorivita marisscotiae (Prokaryotes > Bacteria > Bacteroidota > Aequorivita)
Derived from the reference map by orthology, which does not show that the pathway is active here.
Only part of this genome's gene assignments is listed here.
Class: Metabolism > Metabolism of other amino acids

## Reactions
Selenate => Adenylyl selenate. ATP + Selenate <=> Diphosphate + Adenylyl selenate (R04929, EC 2.7.7.4). Catalysed by sulfate adenylyltransferase subunit 1: QCQ61_13545; sulfate adenylyltransferase subunit 2: cysD (QCQ61_13555).
L-Selenomethionine => Selenomethionyl-tRNA(Met). ATP + L-Selenomethionine + tRNA(Met) <=> AMP + Diphosphate + Selenomethionyl-tRNA(Met) (R04773, EC 6.1.1.10). Catalysed by methionyl-tRNA synthetase: metG (QCQ61_05320).
